Acetyl-CoA biosynthesis in Treponema phagedenis

Class: Metabolic intermediate biosynthesis. Proteins placed by automatic annotation (unreviewed entries).

Sub-pathway: acetyl-CoA from acetate
Step 1 of 2: acetate kinase (EC 2.7.2.1). Genes: ackA (TPHV1_30221, A0A0B7H073)
  acetate + ATP = acetyl phosphate + ADP [RHEA:11352]
